# Phenylalanine metabolism - Runella sp. SP2
KEGG pathway rup00360
Organism: Runella sp. SP2 (Prokaryotes > Bacteria > Bacteroidota > Runella)
Genes are placed on KEGG's reference pathway by orthology. The organism may not use every step.
Class: Metabolism > Amino acid metabolism

## Reactions
Phenylacetyl-CoA => 2-(1,2-Epoxy-1,2-dihydrophenyl)acetyl-CoA. Phenylacetyl-CoA + Oxygen + NADPH + H+ <=> 2-(1,2-Epoxy-1,2-dihydrophenyl)acetyl-CoA + H2O + NADP+ (R09838, EC 1.14.13.149). Catalysed by ring-1,2-phenylacetyl-CoA epoxidase subunit PaaE: DTQ70_04770.
2-(1,2-Epoxy-1,2-dihydrophenyl)acetyl-CoA <=> 2-Oxepin-2(3H)-ylideneacetyl-CoA (R09837, EC 5.3.3.18). Catalysed by 2-(1,2-epoxy-1,2-dihydrophenyl)acetyl-CoA isomerase: DTQ70_03445.
3-Oxo-5,6-dehydrosuberyl-CoA => 5-Carboxy-2-pentenoyl-CoA. 3-Oxo-5,6-dehydrosuberyl-CoA + CoA <=> 5-Carboxy-2-pentenoyl-CoA + Acetyl-CoA (R09839, EC 2.3.1.223). Catalysed by 2-(1,2-epoxy-1,2-dihydrophenyl)acetyl-CoA isomerase: DTQ70_03445.
(3S)-3-Hydroxyadipyl-CoA => 3-Oxoadipyl-CoA. (3S)-3-Hydroxyadipyl-CoA + NAD+ <=> 3-Oxoadipyl-CoA + NADH + H+ (R06941, EC 1.1.1.157). Catalysed by 3-hydroxybutyryl-CoA dehydrogenase: DTQ70_09125, DTQ70_25030.
Phenylpyruvate <=> L-Phenylalanine. L-Phenylalanine + 2-Oxoglutarate <=> Phenylpyruvate + L-Glutamate (R00694, EC 2.6.1.1, 2.6.1.9). Catalysed by aspartate aminotransferase: DTQ70_05525; histidinol-phosphate aminotransferase: DTQ70_09680, DTQ70_09700, DTQ70_00995, hisC (DTQ70_02830).
D-Phenylalanine => Phenylpyruvate. D-Phenylalanine + H2O + Quinone <=> Phenylpyruvate + Ammonia + Hydroquinone (R01374, EC 1.4.5.1). Catalysed by D-amino-acid dehydrogenase: DTQ70_02810.
Phenylpyruvate => 2-Hydroxyphenylacetate. Phenylpyruvate + Oxygen <=> 2-Hydroxyphenylacetate + CO2 (R01372, EC 1.13.11.27). Catalysed by 4-hydroxyphenylpyruvate dioxygenase: hppD (DTQ70_05495).
L-Phenylalanine => 2-Phenylacetamide. L-Phenylalanine + Oxygen <=> 2-Phenylacetamide + CO2 (R00698, EC 1.11.1.21). Catalysed by catalase-peroxidase: katG (DTQ70_14405).
L-Phenylalanine => L-Tyrosine. Tetrahydrobiopterin + L-Phenylalanine + Oxygen <=> Dihydrobiopterin + L-Tyrosine + H2O (R01795, EC 1.14.16.1). Catalysed by phenylalanine-4-hydroxylase: phhA (DTQ70_05500).
